Organism: Leucobacter chromiiresistens. Proteins placed by automatic annotation (unreviewed entries).

Sub-pathway: CoA from (R)-pantothenate
Step 1 of 5: pantothenate kinase (EC 2.7.1.33). Genes: coaA (NS354_08395, A0A147EMM3)
  (R)-pantothenate + ATP = (R)-4'-phosphopantothenate + ADP + H(+) [RHEA:16373]
Step 3 of 5: phosphopantothenoylcysteine decarboxylase (EC 4.1.1.36); phosphopantothenate--cysteine ligase (CTP) (EC 6.3.2.5). Genes: coaBC (NS354_00440, A0A147ESH9)
  N-[(R)-4-phosphopantothenoyl]-L-cysteine + H(+) = (R)-4'-phosphopantetheine + CO2 [RHEA:16793]
  (R)-4'-phosphopantothenate + L-cysteine + CTP = N-[(R)-4-phosphopantothenoyl]-L-cysteine + CMP + diphosphate + H(+) [RHEA:19397]
Step 4 of 5: pantetheine-phosphate adenylyltransferase (EC 2.7.7.3). Genes: coaD (NS354_02880, A0A147EQU7)
  (R)-4'-phosphopantetheine + ATP + H(+) = 3'-dephospho-CoA + diphosphate [RHEA:19801]
Step 5 of 5: dephospho-CoA kinase (EC 2.7.1.24). Genes: coaE (NS354_04110, A0A147EQ29)
  3'-dephospho-CoA + ATP = ADP + CoA + H(+) [RHEA:18245]

Pathway: coenzyme A biosynthesis (cofactor biosynthesis) in Leucobacter chromiiresistens.
